Organism: Chordeiles acutipennis. Proteins placed by automatic annotation (unreviewed entries).

Member: glycogen(starch) synthase (EC 2.4.1.11). Genes: Gys2 (CHOACU_R14137, A0A7L0UH35)
  [(1->4)-alpha-D-glucosyl](n) + UDP-alpha-D-glucose = [(1->4)-alpha-D-glucosyl](n+1) + UDP + H(+) [RHEA:18549]
Member: UTP--glucose-1-phosphate uridylyltransferase (EC 2.7.7.9). Genes: Ugp2 (CHOACU_R03646, A0A7L0U323)
  alpha-D-glucose 1-phosphate + UTP + H(+) = UDP-alpha-D-glucose + diphosphate [RHEA:19889]

Pathway: glycogen biosynthesis (glycan biosynthesis) in Chordeiles acutipennis.
